Transport of Mature Transcript to Cytoplasm

Organism: Schizosaccharomyces pombe
Source: Reactome R-SPO-72202; GO: mRNA export from nucleus (GO:0006406)

Inferred computationally, by protein orthology, from the curated human pathway; names of forms and residue numbers follow that pathway's proteins.

Parent pathway: Processing of Capped Intron-Containing Pre-mRNA
Contains the pathways:
- Transport of Mature mRNAs Derived from Intronless Transcripts
- Transport of Mature mRNA derived from an Intron-Containing Transcript

Members (sub-pathways included) (43): SPAC1A6.02, SPAC23A1.09, SPAC4F10.18, SPAC890.06, SPBC106.12c, SPCC126.11c, alm1, amo1, cbc1, cbc2, cft1, cft2, cut11, gle1, mex67, mnh1, mug87, nsp1, nup107, nup120, nup131, nup184, nup186, nup189, nup40, nup44, nup45, nup61, nup82, nup85, nxt1, pfs2, pta1, rae1, rns1, sbp1, sec13, seh1, tif412, tif452, upf3, ysh1, yth1